Response to heavy metals

Organism: Oryza barthii
Source: Plant Reactome R-OBA-9618278; GO: response to abiotic stimulus (GO:0009628)

Inferred computationally, by protein orthology, from the curated rice pathway; names of forms and residue numbers follow that pathway's proteins.

Part of: Responses to stimuli: abiotic stimuli and stresses
Child pathways:
- Arsenic uptake and detoxification
- Response to Aluminum stress

Members (sub-pathways included) (20): OBART01G38670, OBART02G00230, OBART02G02520, OBART02G04390, OBART02G09790, OBART02G32340, OBART03G00530, OBART03G03940, OBART03G34620, OBART04G03320, OBART04G05050, OBART04G05250, OBART04G26040, OBART05G01320, OBART06G08130, OBART06G25960, OBART07G09340, OBART09G18110, OBART10G05220, OBART10G15550